Organism: Mastigocoleus testarum BC008. Proteins placed by automatic annotation (unreviewed entries).

Sub-pathway: 5-phospho-alpha-D-ribose 1-diphosphate from D-ribose 5-phosphate (route I)
Step 1 of 1: ribose-phosphate diphosphokinase (EC 2.7.6.1). Genes: prs (BC008_35600, A0A0V7ZY58)
  D-ribose 5-phosphate + ATP = 5-phospho-alpha-D-ribose 1-diphosphate + AMP + H(+) [RHEA:15609]

Pathway: 5-phospho-alpha-D-ribose 1-diphosphate biosynthesis (metabolic intermediate biosynthesis) in Mastigocoleus testarum BC008.
